D-glycero-D-manno-heptose 7-phosphate biosynthesis in Paraburkholderia steynii

Class: Carbohydrate biosynthesis. Proteins placed by automatic annotation (unreviewed entries).

Sub-pathway: D-glycero-alpha-D-manno-heptose 7-phosphate and D-glycero-beta-D-manno-heptose 7-phosphate from sedoheptulose 7-phosphate
Step 1 of 1: D-sedoheptulose-7-phosphate isomerase (EC 5.3.1.28). Genes: gmhA (BZM27_42710, A0A4R0XBM8)
  2 D-sedoheptulose 7-phosphate = D-glycero-alpha-D-manno-heptose 7-phosphate + D-glycero-beta-D-manno-heptose 7-phosphate [RHEA:27489]

Not placed at a step:
Other members. Genes: gmhA (SAMN04487926_105319, A0A7Z7FGD5)
